Organism: Eucalyptus grandis
Source: MapMan bin assignment (PLAZA 5.0)

Genes assigned to this bin (1):
- LOC104436095 (ubiquitin carboxyl-terminal hydrolase 23)

MapMan bin: Protein homeostasis > ubiquitin-proteasome system > ubiquitin-fold protein deconjugation > ubiquitin deconjugation > UBP deubiquitinase activities > deubiquitinase (UBP23)
Identifier: 19.2.3.1.1.8
Parent bin: Protein homeostasis > ubiquitin-proteasome system > ubiquitin-fold protein deconjugation > ubiquitin deconjugation > UBP deubiquitinase activities
